Organism: Aliigemmobacter aestuarii. Proteins placed by automatic annotation (unreviewed entries).

Other members. Genes: E7811_11160 (A0A4S3MPW7)

Pathway: nitrate reduction (assimilation) (nitrogen metabolism) in Aliigemmobacter aestuarii.
